Chromatin organisation > post-translational histone modification > histone lysine methylation > COMPASS histone trimethylation complex > component ASH2
Oryza sativa ssp. japonica, MapMan bin assignment (PLAZA 5.0)

Identifier: 12.3.3.1.1
Parent bin: Chromatin organisation > post-translational histone modification > histone lysine methylation > COMPASS histone trimethylation complex

Genes assigned to this bin (3):
- LOC4349761 (protein TRAUCO)
- LOC9268228 (protein TRAUCO)
- LOC4351479 (protein TRAUCO)
